Carbohydrates and related molecules in Fluviicola taffensis DSM 16823
Subsystem of EMBL GEMs Fluviicola taffensis DSM 16823, a genome-scale metabolic model of Fluviicola taffensis DSM 16823. It holds 4 reactions and 1 gene.
The model file names no subsystems; reactions are grouped by the subsystem or pathway that their identifiers have in BiGG, VMH, KEGG or MetaCyc, so a group may be only a fragment of its pathway.

1. Aldehyde dehydrogenase  propanal  NAD (ALDD3)
   H2O + NAD+ + Propanal -> 2 H+ + NADH + Propionate (n-C3:0)  (cytosol)
   Genes: WP_013686683.1

2. Aldehyde dehydrogenase  aminoacetaldehyde  NAD (ALDD31_1)
   H2O + NAD+ + Aminoacetaldehyde -> Glycine + H+ + NADH  (cytosol)
   Genes: WP_013686683.1

3. Aldehyde dehydrogenase  hexanal  NAD (ALDD6), EC 1.2.1.3, 1.2.1.36, 1.2.1.48
   H2O + NAD+ + Hexanal -> 2 H+ + Hexanoate (n-C6:0) + NADH  (cytosol)
   Genes: WP_013686683.1

4. FORAMD, EC 3.5.1.49
   H2O + Formamide -> Formate + Ammonium  (cytosol)